O-Antigen nucleotide sugar biosynthesis - Haemophilus seminalis
KEGG pathway hsem00541
Organism: Haemophilus seminalis (Prokaryotes > Bacteria > other Gammaproteobacteria > Haemophilus)
Derived from the reference map by orthology, which does not show that the pathway is active here.
Class: Metabolism > Glycan biosynthesis and metabolism

## ADP-LDmanHep biosynthesis, sedoheptulose-7P => ADP-LDmanHep (module M00064, complete in this genome)
1) Sedoheptulose 7-phosphate <=> D-glycero-beta-D-manno-Heptose 7-phosphate (R05645, EC 5.3.1.28). Catalysed by D-sedoheptulose 7-phosphate isomerase: lpcA (L3077_04120).
2) D-glycero-beta-D-manno-Heptose 7-phosphate => D-glycero-beta-D-manno-Heptose 1,7-bisphosphate. ATP + D-glycero-beta-D-manno-Heptose 7-phosphate <=> ADP + D-glycero-beta-D-manno-Heptose 1,7-bisphosphate (R05646, EC 2.7.1.167). Catalysed by D-beta-D-heptose 7-phosphate kinase / D-beta-D-heptose 1-phosphate adenosyltransferase: hldE (L3077_07315).
3) D-glycero-beta-D-manno-Heptose 1,7-bisphosphate => D-glycero-beta-D-manno-Heptose 1-phosphate. D-glycero-beta-D-manno-Heptose 1,7-bisphosphate + H2O <=> D-glycero-beta-D-manno-Heptose 1-phosphate + Orthophosphate (R05647, EC 3.1.3.82). Catalysed by D-glycero-D-manno-heptose 1,7-bisphosphate phosphatase: gmhB (L3077_02480).
4) D-glycero-beta-D-manno-Heptose 1-phosphate => ADP-D-glycero-beta-D-manno-heptose. ATP + D-glycero-beta-D-manno-Heptose 1-phosphate <=> Diphosphate + ADP-D-glycero-beta-D-manno-heptose (R05644, EC 2.7.7.70). Catalysed by D-beta-D-heptose 7-phosphate kinase / D-beta-D-heptose 1-phosphate adenosyltransferase: hldE.
5) ADP-D-glycero-beta-D-manno-heptose <=> ADP-L-glycero-beta-D-manno-heptose (R05176, EC 5.1.3.20). Catalysed by ADP-L-glycero-D-manno-heptose 6-epimerase: rfaD (L3077_01255).

## CMP-KDO biosynthesis, ribulose-5P => CMP-KDO (module M00063, complete in this genome)
1) D-Ribulose 5-phosphate <=> D-Arabinose 5-phosphate. D-Arabinose 5-phosphate <=> D-Ribulose 5-phosphate (R01530, EC 5.3.1.13). Catalysed by arabinose-5-phosphate isomerase: L3077_06255.
2) D-Arabinose 5-phosphate => 3-Deoxy-D-manno-octulosonate 8-phosphate. 3-Deoxy-D-manno-octulosonate 8-phosphate + Orthophosphate <=> Phosphoenolpyruvate + D-Arabinose 5-phosphate + H2O (R03254, EC 2.5.1.55). Catalysed by 2-dehydro-3-deoxyphosphooctonate aldolase (KDO 8-P synthase): kdsA (L3077_07420).
3) 3-Deoxy-D-manno-octulosonate 8-phosphate => 3-Deoxy-D-manno-octulosonate. 3-Deoxy-D-manno-octulosonate 8-phosphate + H2O <=> 3-Deoxy-D-manno-octulosonate + Orthophosphate (R03350, EC 3.1.3.45). Catalysed by 3-deoxy-D-manno-octulosonate 8-phosphate phosphatase (KDO 8-P phosphatase): L3077_06250.
4) 3-Deoxy-D-manno-octulosonate => CMP-3-deoxy-D-manno-octulosonate. CTP + 3-Deoxy-D-manno-octulosonate <=> Diphosphate + CMP-3-deoxy-D-manno-octulosonate (R03351, EC 2.7.7.38). Catalysed by 3-deoxy-manno-octulosonate cytidylyltransferase (CMP-KDO synthetase): kdsB (L3077_08485).

## GDP-DDmanHep biosynthesis, sedoheptulose-7P => GDP-DDmanHep (module M01028, partly present)
1) Sedoheptulose 7-phosphate <=> D-glycero-alpha-D-manno-Heptose 7-phosphate (R09769, EC 5.3.1.28). Catalysed by D-sedoheptulose 7-phosphate isomerase: lpcA.
2) D-glycero-alpha-D-manno-Heptose 7-phosphate => D-glycero-alpha-D-manno-Heptose 1,7-bisphosphate. Reaction R09770. No gene is listed for this step.
3) D-glycero-alpha-D-manno-Heptose 1,7-bisphosphate => D-glycero-alpha-D-manno-Heptose 1-phosphate. D-glycero-alpha-D-manno-Heptose 1,7-bisphosphate + H2O <=> D-glycero-alpha-D-manno-Heptose 1-phosphate + Orthophosphate (R09771, EC 3.1.3.83). Catalysed by D-glycero-D-manno-heptose 1,7-bisphosphate phosphatase: gmhB.
4) D-glycero-alpha-D-manno-Heptose 1-phosphate => GDP-D-glycero-alpha-D-manno-heptose. Reaction R09772. No gene is listed for this step.

## Further reactions
* N-Acetyl-D-mannosamine => N-Acetyl-D-mannosamine 6-phosphate. ATP + N-Acetyl-D-mannosamine <=> ADP + N-Acetyl-D-mannosamine 6-phosphate (R02705, EC 2.7.1.60). Catalysed by N-acylmannosamine kinase: L3077_04480.
* N-Acetylneuraminate <=> CMP-N-acetylneuraminate. CTP + N-Acetylneuraminate <=> Diphosphate + CMP-N-acetylneuraminate (R01117, EC 2.7.7.43). Catalysed by N-acylneuraminate cytidylyltransferase: L3077_07260.
* dTDP-glucose => dTDP-4-oxo-6-deoxy-D-glucose. dTDP-glucose <=> dTDP-4-oxo-6-deoxy-D-glucose + H2O (R06513, EC 4.2.1.46). Catalysed by dTDP-glucose 4,6-dehydratase: rfbB (L3077_03455).
* N-Glycoloyl-neuraminate <=> CMP-N-glycoloylneuraminate. CTP + N-Glycoloyl-neuraminate <=> Diphosphate + CMP-N-glycoloylneuraminate (R04215, EC 2.7.7.43). Catalysed by N-acylneuraminate cytidylyltransferase: L3077_07260.
* N-Acetylneuraminate => N-Acetyl-D-mannosamine. N-Acetylneuraminate <=> N-Acetyl-D-mannosamine + Pyruvate (R01811, EC 4.1.3.3). Catalysed by N-acetylneuraminate lyase: nanA (L3077_04490).
* D-Glucose 1-phosphate <=> UDP-glucose. UTP + D-Glucose 1-phosphate <=> Diphosphate + UDP-glucose (R00289, EC 2.7.7.9). Catalysed by UTP--glucose-1-phosphate uridylyltransferase: galU (L3077_01100).
* N-Acetyl-alpha-D-glucosamine 1-phosphate => UDP-N-acetyl-alpha-D-glucosamine. UTP + N-Acetyl-alpha-D-glucosamine 1-phosphate <=> Diphosphate + UDP-N-acetyl-alpha-D-glucosamine (R00416, EC 2.7.7.23). Catalysed by bifunctional UDP-N-acetylglucosamine pyrophosphorylase / glucosamine-1-phosphate N-acetyltransferase: glmU (L3077_01430).

## Modules complete in this genome
* CMP-KDO biosynthesis, ribulose-5P => CMP-KDO (M00063)
* ADP-LDmanHep biosynthesis, sedoheptulose-7P => ADP-LDmanHep (M00064)
